A KEGG organism pathway
Organism: Panthera pardus (leopard) (Eukaryotes > Animals > Mammals > Carnivora)
Projected from a reference pathway through KEGG orthologs, so not all of it need apply to this organism.

[Interactions and regulation (reference wiring, genes placed by orthology)]
MDM2 inhibits TP53.
EP300/CREBBP inhibits TP53.
PSMC1 inhibits RB1.

[Genes]
PIK3CB (109259912): phosphatidylinositol 4,5-bisphosphate 3-kinase catalytic subunit beta isoform [K00922; EC 2.7.1.153]
PIK3CD (109274075): phosphatidylinositol 4,5-bisphosphate 3-kinase catalytic subunit delta isoform isoform X1 [K00922; EC 2.7.1.153]
PIK3CA (109275159): phosphatidylinositol 4,5-bisphosphate 3-kinase catalytic subunit alpha isoform [K00922; EC 2.7.1.153]
CDK1 (109264295): cyclin-dependent kinase 1 [K02087; EC 2.7.11.22, 2.7.11.23]
CDK4 (109270390): cyclin-dependent kinase 4 isoform X1 [K02089; EC 2.7.11.22]
CDK6 (109263689): cyclin-dependent kinase 6 [K02091; EC 2.7.11.22]
ATP6V0D2 (109269441): V-type proton ATPase subunit d 2 [K02146]
ATP6V0D1 (109270766): V-type proton ATPase subunit d 1 [K02146]
BAD (109246663): bcl2-associated agonist of cell death [K02158]
BAX (109253092): apoptosis regulator BAX [K02159]
109253093: apoptosis regulator BAX [K02159]
109253096: apoptosis regulator BAX [K02159]
CASP3 (109251018): caspase-3 isoform X1 [K02187; EC 3.4.22.56]
CDK2 (109270309): cyclin-dependent kinase 2 isoform X1 [K02206; EC 2.7.11.22]
CHEK1 (109257420): serine/threonine-protein kinase Chk1 [K02216; EC 2.7.11.1]
POLB (109262263): DNA polymerase beta [K02330; EC 2.7.7.7, 4.2.99.-]
NFKB1 (109247385): nuclear factor NF-kappa-B p105 subunit isoform X1 [K02580]
PIK3R2 (109247606): phosphatidylinositol 3-kinase regulatory subunit beta [K02649]
PIK3R3 (109266953): phosphatidylinositol 3-kinase regulatory subunit gamma [K02649]
PIK3R1 (109275060): phosphatidylinositol 3-kinase regulatory subunit alpha isoform X1 [K02649]
HRAS (109259759): GTPase HRas [K02833]
PSMC1 (109274447): 26S proteasome regulatory subunit T2 [K03062]
TBP (109245458): transcription initiation factor TFIID TATA-box-binding protein [K03120]
TBPL1 (109249905): transcription initiation factor TFIID TATA-box-binding protein [K03120]
TBPL2 (109268204): transcription initiation factor TFIID TATA-box-binding protein [K03120]
GTF2A1L (109247756): transcription initiation factor TFIIA large subunit [K03122]
GTF2A1 (109274405): transcription initiation factor TFIIA large subunit [K03122]
109252121: transcription initiation factor TFIIA small subunit [K03123]
GTF2A2 (109262906): transcription initiation factor TFIIA small subunit [K03123]
GTF2B (109246229): transcription initiation factor TFIIB [K03124]
GTF2E1 (109266451): transcription initiation factor TFIIE subunit alpha [K03136]
GTF2E2 (109277265): transcription initiation factor TFIIE subunit beta [K03137]
GTF2H1 (109271217): transcription initiation factor TFIIH subunit 1 [K03141]
109275038: transcription initiation factor TFIIH subunit 2 [K03142]
GTF2H3 (109277744): transcription initiation factor TFIIH subunit 3 [K03143]
GTF2H4 (109249522): transcription initiation factor TFIIH subunit 4 [K03144]
LTBR (109276141): lymphotoxin beta receptor TNFR superfamily member 3 [K03159]
TRADD (109270786): tumor necrosis factor receptor type 1-associated DEATH domain protein isoform X1 [K03171]
TRAF1 (109269887): TNF receptor-associated factor 1 isoform X1 [K03172]
TRAF2 (109258781): TNF receptor-associated factor 2 isoform X1 [K03173; EC 2.3.2.27]
TRAF3 (109274594): TNF receptor-associated factor 3 [K03174]
CDC20 (109254786): cell division cycle protein 20 homolog isoform X1 [K03363]
SKP2 (109260099): S-phase kinase-associated protein 2 isoform X1 [K03875]
C3 (109261021): complement C3 isoform X1 [K03990]
109261022: complement C3-like [K03990]
109247709: C-C chemokine receptor type 3 [K04178]
CCR4 (109248706): C-C chemokine receptor type 4 [K04179]
109247710: C-C chemokine receptor type 5 [K04180]
CCR8 (109248844): C-C chemokine receptor type 8 [K04183]
PRKACB (109246175): cAMP-dependent protein kinase catalytic subunit beta isoform X1 [K04345; EC 2.7.11.11]
PRKACA (109253991): cAMP-dependent protein kinase catalytic subunit alpha isoform X1 [K04345; EC 2.7.11.11]
GRB2 (109276940): growth factor receptor-bound protein 2 [K04364]
MAPK1 (109259699): mitogen-activated protein kinase 1 [K04371; EC 2.7.11.24]
MAPK3 (109261343): mitogen-activated protein kinase 3 [K04371; EC 2.7.11.24]
ATF4 (109265586): cyclic AMP-dependent transcription factor ATF-4 [K04374]
SRF (109271649): serum response factor [K04378]
RAC1 (109251192): ras-related C3 botulinum toxin substrate 1 isoform X1 [K04392]
CDC42 (109274276): cell division control protein 42 homolog [K04393]
CASP8 (109260762): caspase-8 isoform X1 [K04398; EC 3.4.22.61]
MAPKAPK2 (109250406): MAP kinase-activated protein kinase 2 [K04443; EC 2.7.11.1]
JUN (109266785): transcription factor AP-1 [K04448]
ATF2 (109273371): cyclic AMP-dependent transcription factor ATF-2 isoform X1 [K04450]
TP53 (109245932): cellular tumor antigen p53 [K04451]
NFKB2 (109272820): nuclear factor of kappa light polypeptide gene enhancer in B-cells 2 [K04469]
EP300 (109265617): histone acetyltransferase p300 [K04498; EC 2.3.1.48]
CREBBP (109278438): LOW QUALITY PROTEIN: CREB-binding protein [K04498; EC 2.3.1.48]
CCND1 (109246902): G1/S-specific cyclin-D1 [K04503]
RHOA (109247805): transforming protein RhoA [K04513]
RBL1 (109272478): retinoblastoma-like protein 1 isoform X1 [K04681]
109255837: cyclin-dependent kinase inhibitor 2B [K04685]
109262031: cyclin-dependent kinase inhibitor 2B [K04685]
STAT3 (109258518): signal transducer and activator of transcription 3 isoform X1 [K04692]
IRF9 (109254992): interferon regulatory factor 9 isoform X1 [K04693]
NFKBIA (109253320): NF-kappa-B inhibitor alpha [K04734]
RELA (109246747): transcription factor p65 isoform X1 [K04735]
IL6ST (109246341): interleukin-6 receptor subunit beta isoform X1 [K05060]
IRF3 (109253050): interferon regulatory factor 3 isoform X1 [K05411]
ACTN4 (109256593): alpha-actinin-4 isoform X1 [K05699]
ACTN1 (109268265): alpha-actinin-1 isoform X1 [K05699]
SRC (109272472): proto-oncogene tyrosine-protein kinase Src isoform X1 [K05704; EC 2.7.10.2]
PXN (109277539): paxillin isoform X1 [K05760]
SCIN (109263760): adseverin [K05768]
GSN (109269874): gelsolin isoform X1 [K05768]
LYN (109250302): tyrosine-protein kinase Lyn isoform X1 [K05854; EC 2.7.10.2]
SYK (109275517): tyrosine-protein kinase SYK isoform X1 [K05855; EC 2.7.10.2]
CREB1 (109265159): cyclic AMP-responsive element-binding protein 1 isoform X1 [K05870]
RBPJ (109269571): recombining binding protein suppressor of hairless [K06053]
RBPJL (109272381): recombining binding protein suppressor of hairless [K06053]
KAT2B (109258462): histone acetyltransferase [K06062; EC 2.3.1.48]
KAT2A (109258521): histone acetyltransferase [K06062; EC 2.3.1.48]
SNW1 (109253905): SNW domain-containing protein 1 [K06063]
HDAC1 (109255290): histone deacetylase 1 isoform X1 [K06067; EC 3.5.1.98]
HDAC2 (109263573): histone deacetylase 2 isoform X1 [K06067; EC 3.5.1.98]
RB1 (109265951): retinoblastoma-associated protein isoform X1 [K06618]
109255826: cyclin-dependent kinase inhibitor 2A [K06621]
109255843: cyclin-dependent kinase inhibitor 2A [K06621]
CDKN1B (109268629): cyclin-dependent kinase inhibitor 1B isoform X1 [K06624]
CDKN1A (109271531): cyclin-dependent kinase inhibitor 1 [K06625]
CCNE1 (109251568): G1/S-specific cyclin-E1 [K06626]
CCNE2 (109269512): G1/S-specific cyclin-E2 isoform X1 [K06626]
CCNA2 (109248839): cyclin-A2 [K06627]
CCNA1 (109266040): cyclin-A1 isoform X1 [K06627]
YWHAE (109255159): 14-3-3 protein epsilon isoform X1 [K06630]
MDM2 (109270482): E3 ubiquitin-protein ligase Mdm2 isoform X1 [K06643; EC 2.3.2.27]
MAD1L1 (109251121): mitotic spindle assembly checkpoint protein MAD1 isoform X1 [K06679]
109249533: MHC class I antigen [K06751]
109249536: MHC class I antigen [K06751]
109260547: MHC class I antigen [K06751]
109260633: MHC class I antigen [K06751]
109261321: MHC class I antigen [K06751]
109261353: MHC class I antigen [K06751]
109261485: MHC class I antigen [K06751]
109261493: MHC class I antigen [K06751]
109261573: MHC class I antigen [K06751]
IKBKG (109261148): NF-kappa-B essential modulator [K07210]
109261721: NF-kappa-B essential modulator-like [K07210]
KRAS (109268745): GTPase KRas isoform X1 [K07827]
NRAS (109272105): GTPase NRas [K07828]
RASA2 (109260188): Ras GTPase-activating protein 2 [K08053]
HPN (109251456): hepsin [K08665; EC 3.4.21.106]
CREB5 (109263891): cyclic AMP-responsive element-binding protein 5 isoform X1 [K09047]
CREB3L1 (109245089): cyclic AMP-responsive element-binding protein 3-like protein 1 [K09048]
CREB3L3 (109255940): cyclic AMP-responsive element-binding protein 3-like protein 3 isoform X1 [K09048]
CREB3L4 (109256215): cyclic AMP-responsive element-binding protein 3-like protein 4 isoform X1 [K09048]
CREB3L2 (109269067): cyclic AMP-responsive element-binding protein 3-like protein 2 isoform X1 [K09048]
CREB3 (109270166): cyclic AMP-responsive element-binding protein 3 [K09048]
ATF6B (109260558): cyclic AMP-dependent transcription factor ATF-6 beta isoform X1 [K09049]
REL (109255247): proto-oncogene c-Rel [K09254]
IRF7 (109259807): interferon regulatory factor 7 isoform X1 [K09447]
DNAJA3 (109278257): dnaJ homolog subfamily A member 3, mitochondrial isoform X1 [K09504]
TRAF5 (109254870): TNF receptor-associated factor 5 isoform X1 [K09849]
PMAIP1 (109275651): phorbol-12-myristate-13-acetate-induced protein 1 [K10131]
CCND2 (109276198): G1/S-specific cyclin-D2 [K10151]
CCND3 (109271613): G1/S-specific cyclin-D3 isoform X1 [K10152]
UBE3A (109258137): ubiquitin-protein ligase E3A isoform X1 [K10587; EC 2.3.2.26]
DDB1 (109246537): DNA damage-binding protein 1 [K10610]
UBR4 (109274213): E3 ubiquitin-protein ligase UBR4 isoform X1 [K10691; EC 2.3.2.27]
JAK1 (109266731): tyrosine-protein kinase JAK1 [K11217; EC 2.7.10.2]
JAK3 (109247962): LOW QUALITY PROTEIN: tyrosine-protein kinase JAK3 [K11218; EC 2.7.10.2]
STAT5A (109258519): signal transducer and activator of transcription 5A [K11223]
109258541: signal transducer and activator of transcription 5B [K11224]
H2BN1 (109251916): histone H2B, gonadal-like [K11252]
109252384: late histone H2B.L4-like [K11252]
109252600: histone H2B type 1-M [K11252]
109252601: histone H2B type 1-M [K11252]
109252602: histone H2B type 1 [K11252]
109252604: histone H2B type 1 [K11252]
109252605: histone H2B type 1 [K11252]
109252606: histone H2B type 1-J [K11252]
109252607: histone H2B type 1-K [K11252]
109252608: histone H2B type 1 [K11252]
109252609: histone H2B type 1 [K11252]
109252610: histone H2B type 1-K [K11252]
109252611: histone H2B type 1 [K11252]
109252612: histone H2B type 1 [K11252]
109252614: histone H2B type 1 [K11252]
109252615: histone H2B type 1-B [K11252]
109252628: histone H2B type 1 [K11252]
109252681: histone H2B type 1-A [K11252]
109252682: histone H2B type 1-A-like [K11252]
109252746: histone H2B type 1 [K11252]
109256440: histone H2B type 1-A-like [K11252]
109257040: histone H2B type 2-E [K11252]
109257041: histone H2B type 2-E [K11252]
109257042: histone H2B type 2-E [K11252]
109257084: histone H2B type 2-F [K11252]
109259600: histone H2B type 3-B [K11252]
109275092: histone H2B subacrosomal variant-like [K11252]
109252582: histone H4 [K11254]
109252616: histone H4-like [K11254]
109252617: histone H4 [K11254]
109252618: histone H4 [K11254]
109252619: histone H4 [K11254]
109252620: histone H4 [K11254]
109252621: histone H4 [K11254]
109252622: histone H4 [K11254]
109252623: histone H4 [K11254]
109252624: histone H4 [K11254]
109252627: histone H4 [K11254]
109252672: histone H4-like [K11254]
109257094: histone H4 [K11254]
109268648: histone H4 [K11254]
HDAC3 (109252210): histone deacetylase 3 isoform X1 [K11404; EC 3.5.1.98]
HDAC8 (109260683): histone deacetylase 8 isoform X1 [K11405; EC 3.5.1.98]
HDAC5 (109258180): histone deacetylase 5 isoform X1 [K11406; EC 3.5.1.98]
HDAC4 (109264820): histone deacetylase 4 [K11406; EC 3.5.1.98]
HDAC6 (109248075): histone deacetylase 6 isoform X1 [K11407; EC 3.5.1.98]
HDAC7 (109249024): histone deacetylase 7 isoform X1 [K11408; EC 3.5.1.98]
HDAC9 (109263789): histone deacetylase 9 isoform X1 [K11409; EC 3.5.1.98]
HDAC11 (109257498): histone deacetylase 11 [K11418; EC 3.5.1.98]
DDX3X (109248035): ATP-dependent RNA helicase DDX3X [K11594; EC 5.6.2.7]
CHD4 (109276126): chromodomain-helicase-DNA-binding protein 4 [K11643; EC 5.6.2.-]
USP7 (109278301): ubiquitin carboxyl-terminal hydrolase 7 isoform X1 [K11838; EC 3.4.19.12]
DLG1 (109266561): disks large protein 1 [K12076]
EGR2 (109264309): early growth response protein 2 [K12496]
EGR3 (109277340): early growth response protein 3 [K12497]
HNRNPK (109251713): heterogeneous nuclear ribonucleoprotein K [K12886]
BAK1 (109271451): bcl-2 homologous antagonist/killer [K14021]
VDAC3 (109262260): voltage-dependent anion-selective channel protein 3 isoform X1 [K15041]
VAC14 (109270652): vacuole morphology and inheritance protein 14 [K15305]
RANBP1 (109258630): Ran-binding protein 1 [K15306]
SP100 (109264936): nuclear body protein Sp100 [K15413]
SND1 (109268937): staphylococcal nuclease domain-containing protein 1 [K15979]
MRPS18B (109249513): 28S ribosomal protein S18b, mitochondrial isoform X1 [K16174]
SCRIB (109258305): protein scribble [K16175]
EIF2AK2 (109265829): interferon-induced, double-stranded RNA-activated protein kinase isoform X1 [K16195; EC 2.7.11.1]
109245715: 14-3-3 protein beta/theta/zeta [K16197]
YWHAQ (109268802): 14-3-3 protein theta isoform X1 [K16197]
YWHAB (109272389): 14-3-3 protein beta/alpha [K16197]
YWHAZ (109277999): 14-3-3 protein zeta/delta [K16197]
YWHAG (109250570): 14-3-3 protein gamma [K16198]
YWHAH (109253631): 14-3-3 protein eta [K16198]
RBL2 (109270926): retinoblastoma-like protein 2 isoform X1 [K16332]
HDAC10 (109265766): histone deacetylase 10 isoform X1 [K18671; EC 3.5.1.98]

Name of this pathway: Viral carcinogenesis - Panthera pardus (leopard)
KEGG pathway ppad05203
Class: Human Diseases > Cancer: overview

There is a strong association between viruses and the development of human malignancies. We now know that at least six human viruses, Epstein-Barr virus (EBV), hepatitis B virus (HBV), hepatitis C virus (HCV), human papilloma virus (HPV), human T-cell lymphotropic virus (HTLV-1) and Kaposi's associated sarcoma virus (KSHV) contribute to 10-15% of the cancers worldwide. Via expression of many potent oncoproteins, these tumor viruses promote an aberrant cell-proliferation via modulating cellular cell-signaling pathways and escape from cellular defense system such as blocking apoptosis. Human tumor virus oncoproteins can also disrupt pathways that are necessary for the maintenance of the integrity of host cellular genome. Viruses that encode such activities can contribute to initiation as well as progression of human cancers.
